# Cytoskeleton organisation > nuclear dynamics > nuclear movement > myosin-SUN-WIP adaptor (WIT)

Organism: Daucus carota
Source: MapMan bin assignment (PLAZA 5.0)

Genes assigned to this bin (2):
- DCAR_007541
- DCAR_026695

Identifier: 20.4.2.2
Parent bin: Cytoskeleton organisation > nuclear dynamics > nuclear movement
